# Carbohydrate metabolism > fermentation > lactic acid fermentation

Organism: Marchantia polymorpha
Source: MapMan bin assignment (MapMan store resource 538)

Carbohydrate metabolism > fermentation > lactic acid fermentation > L-lactate dehydrogenase (1):
- mapoly0049s0082

Identifier: 3.11.2
Parent bin: Carbohydrate metabolism > fermentation
Child terms with annotated genes: Carbohydrate metabolism > fermentation > lactic acid fermentation > L-lactate dehydrogenase (1)
